UMP biosynthesis via salvage pathway in Hymenobacter daecheongensis DSM 21074

Class: Pyrimidine metabolism. Proteins placed by automatic annotation (unreviewed entries).

Other members. Genes: SAMN02745146_1308 (A0A1M6CY84)
